Flagellar assembly - Metabacillus sediminis
KEGG pathway msee02040
Organism: Metabacillus sediminis (Prokaryotes > Bacteria > Bacilli > Metabacillus)
Derived from the reference map by orthology, which does not show that the pathway is active here.
Only part of this genome's gene assignments is listed here.
Class: Cellular Processes > Cell motility

[Genes]
* flgB (WCV65_09870): flagellar basal-body rod protein FlgB [K02387]
* flgC (WCV65_09875): flagellar basal-body rod protein FlgC [K02388]
* flgD (WCV65_09920): flagellar basal-body rod modification protein FlgD [K02389]
* flgG (WCV65_09930): flagellar hook protein FlgE [K02390]
* flgK (WCV65_18785): flagellar hook-associated protein 1 [K02396]
* flgL (WCV65_18780): flagellar hook-associated protein 3 FlgL [K02397]
* flgM (WCV65_18795): negative regulator of flagellin synthesis FlgM [K02398]
* flhA (WCV65_09985): flagellar biosynthesis protein FlhA [K02400]
* flhB (WCV65_09980): flagellar biosynthesis protein FlhB [K02401]
* WCV65_18605: flagellar hook-associated protein 2 [K02407]
* fliE (WCV65_09880): flagellar hook-basal body complex protein FliE [K02408]
* fliF (WCV65_09885): flagellar M-ring protein FliF [K02409]
* fliG (WCV65_09890): flagellar motor switch protein FliG [K02410]
* fliH (WCV65_09895): flagellar assembly protein FliH [K02411]
* fliI (WCV65_09900): flagellum-specific ATP synthase [K02412; EC 7.4.2.8]
* fliJ (WCV65_09905): flagellar protein FliJ [K02413]
* fliL (WCV65_09940): flagellar protein FliL [K02415]
* fliM (WCV65_09945): flagellar motor switch protein FliM [K02416]
* fliY (WCV65_09950): flagellar motor switch protein FliN [K02417]
* fliP (WCV65_09965): flagellar biosynthesis protein FliP [K02419]
* fliQ (WCV65_09970): flagellar biosynthesis protein FliQ [K02420]
* fliR (WCV65_09975): flagellar biosynthesis protein FliR [K02421]
* fliS (WCV65_18600): flagellar secretion chaperone FliS [K02422]
* motA (WCV65_07725): chemotaxis protein MotA [K02556]
* motB (WCV65_07720): chemotaxis protein MotB [K02557]
* rpoD (WCV65_13690): RNA polymerase primary sigma factor [K03086]
* rpoN (WCV65_18100): RNA polymerase sigma-54 factor [K03092]
